L-serine biosynthesis in Streptococcus vicugnae

Class: Amino-acid biosynthesis. Proteins placed by automatic annotation (unreviewed entries).

Sub-pathway: L-serine from 3-phospho-D-glycerate
Step 1 of 3: phosphoglycerate dehydrogenase (EC 1.1.1.95); 2-oxoglutarate reductase (EC 1.1.1.399). Genes: E0E04_04360 (A0A4R5G529)
  (2R)-3-phosphoglycerate + NAD(+) = 3-phosphooxypyruvate + NADH + H(+) [RHEA:12641]
  (R)-2-hydroxyglutarate + NAD(+) = 2-oxoglutarate + NADH + H(+) [RHEA:49612]
Step 2 of 3: phosphoserine transaminase (EC 2.6.1.52). Genes: serC (E0E04_04355, A0A4R5G5Y6)
  O-phospho-L-serine + 2-oxoglutarate = 3-phosphooxypyruvate + L-glutamate [RHEA:14329]
  4-(phosphooxy)-L-threonine + 2-oxoglutarate = (R)-3-hydroxy-2-oxo-4-phosphooxybutanoate + L-glutamate [RHEA:16573]
Step 3 of 3: phosphoserine phosphatase (EC 3.1.3.3). Genes: serB (E0E04_03970, A0A4R5G521)
  O-phospho-L-serine + H2O = L-serine + phosphate [RHEA:21208]
  O-phospho-D-serine + H2O = D-serine + phosphate [RHEA:24873]
